Organism: Dictyostelium discoideum

Inferred computationally, by protein orthology, from the curated human pathway; names of forms and residue numbers follow that pathway's proteins.

Steps (the source gives no order; links and order are inferred where one step's product is used by another), forming a cycle whose starting point here is arbitrary:

Step 1: Vamp2 associated secretory vesicle to plasma membrane transport
Inputs: Homologues of VAMP2 [secretory granule membrane] + Homologues of STX4 [plasma membrane] + Homologues of SNAP23 [plasma membrane]
Outputs: Homologues of STX4 [plasma membrane] + Homologues of SNAP23 [plasma membrane] + Homologues of VAMP2 [plasma membrane]
Catalyst: Vamp2:SNAP23:Syn4 Secretory granule docking and fusion complex [plasma membrane], SNARE binding
Where:
  Homologues of VAMP2 = any of sybB(2-116), sybA(2-116)
  Homologues of STX4 = any of syn1A(1-297), syn1B(1-297)
  Homologues of SNAP23 = any of SNAP23 (DDB_G0289063), cspA(1-211), SNAP23 (DDB_G0267590)
  Vamp2:SNAP23:Syn4 Secretory granule docking and fusion complex = complex of Homologues of VAMP2, Homologues of STX4, Homologues of SNAP23
Evidence (PubMed): 11994746
Followed by: step 2, step 3

Step 2: Vamp7 associated Lysosome to Plasma membrane transport
Inputs: Homologues of STX4 [plasma membrane] + Homologues of SNAP23 [plasma membrane] + Homologues of VAMP7 [lysosomal membrane]
Outputs: Homologues of STX4 [plasma membrane] + Homologues of SNAP23 [plasma membrane] + Homologues of VAMP7 [plasma membrane]
Catalyst: Vamp7:SNAP23:Syn4 Plasma membrane vesicle docking and fusion complex [plasma membrane], SNARE binding
Where:
  Homologues of VAMP7 = any of vamp7A, vamp7B
  Vamp7:SNAP23:Syn4 Plasma membrane vesicle docking and fusion complex = complex of Homologues of STX4, Homologues of SNAP23, Homologues of VAMP7
Evidence (PubMed): 14993220, 11101518
Followed by: step 1, step 3

Step 3: Vamp8 associated secretory vesicle to plasma membrane transport
Inputs: Homologues of STX4 [plasma membrane] + Homologues of VAMP8 [secretory granule membrane] + Homologues of SNAP23 [plasma membrane]
Outputs: Homologues of STX4 [plasma membrane] + Homologues of SNAP23 [plasma membrane] + Homologues of VAMP8 [plasma membrane]
Catalyst: Vamp8:SNAP23:Syn4 Secretory granule docking and fusion complex [plasma membrane], SNARE binding
Where:
  Homologues of VAMP8 = any of sybB(1-100), sybA(1-100)
  Vamp8:SNAP23:Syn4 Secretory granule docking and fusion complex = complex of Homologues of VAMP8, Homologues of STX4, Homologues of SNAP23
Evidence (PubMed): 18692471, 16984405, 24494924, 18973100, 9727496
Followed by: step 1, step 2

Step 4: trans-Golgi Network Coat Activation
Inputs: GTP [cytosol] + Arf1-GDP [cytosol]
Outputs: Arf1-GTP [Golgi membrane] + GDP [cytosol]
Catalyst: GBF1 (DDB_G0290771)(1-1859) [Golgi membrane], guanyl-nucleotide exchange factor activity
Where:
  Arf1-GDP = complex of Homologues of ARF1, GDP
  Homologues of ARF1 = any of ARF1 (arfA), ARF1 (arrF), ARF1 (arrH), ARF1 (arrA), ARF1 (arrK), ARF1 (arrJ), ARF1 (arrE), ARF1 (arrB)
  Arf1-GTP = complex of GTP, Homologues of ARF1
Evidence (PubMed): 9614177, 8810314

Participating genes (sub-pathways included) (30): DDB_G0267590, DDB_G0278031, DDB_G0289063, DDB_G0290771, ap1b1, ap1g1, ap1s1, ap1s2, ap4b1, ap4e1, ap4s1, apm1, apm4, arfA, arrA, arrB, arrE, arrF, arrH, arrJ, arrK, chcA, clc, cspA, sybA, sybB, syn1A, syn1B, vamp7A, vamp7B

Pathway: trans-Golgi Network Vesicle Budding
Reactome R-DDI-199992; GO: post-Golgi vesicle-mediated transport (GO:0006892)

Part of: Membrane Trafficking
Contains the pathways:
- Lysosome Vesicle Biogenesis

Evidence (PubMed): 11252894